# RNA processing > mRNA sequestration > mRNA endoribonuclease (G3BP)

Organism: Physcomitrium patens
Source: MapMan bin assignment (PLAZA 5.0)

Genes assigned to this bin (4):
LOC112276646, LOC112277792, LOC112278034, LOC112285952

Identifier: 16.8.1
Parent bin: RNA processing > mRNA sequestration
